Choline biosynthesis III

Organism: Arachis duranensis
Source: Plant Reactome R-ADU-1119276; GO: choline biosynthetic process (GO:0042425)

Inferred computationally, by protein orthology, from the curated rice pathway; names of forms and residue numbers follow that pathway's proteins.

Parent pathway: Fatty acid and lipid metabolism

Steps in order:

(1) phosphoryl-choline+CTP->CDP-choline+diphosphate
Inputs: ChoP + CTP
Outputs: CDP-Cho + PPi
Compartment: cytosol
Enzyme or catalyst: Homologues of choline-phosphate cytidylyltransferase, choline-phosphate cytidylyltransferase activity (EC 2.7.7.15)
Where:
  ChoP = phosphocholine
  CDP-Cho = CDP-choline
  Homologues of choline-phosphate cytidylyltransferase = any of Aradu.2TK6V, Aradu.79RZL, Aradu.MB5JV
Follows, from another pathway: Choline biosynthesis I
Followed by: step 2

(2) CDP-choline+1,2-diacylglycerol->phosphatidylcholine+CMP
Inputs: DAG + CDP-Cho
Outputs: PC + CMP
Compartment: cytosol
Enzyme or catalyst: Aradu.TB51Z, diacylglycerol cholinephosphotransferase activity (EC 2.7.8.2)
Where:
  DAG = 1,2-diacyl-sn-glycerol
  PC = 1,2-diacyl-sn-glycero-3-phosphocholine
  CMP = cytidine 5'-monophosphate(2-)
Followed by: step 3

(3) phosphatidylcholine+H2O->choline+1,2-diacylglycerol-3-phosphate
Inputs: PC [cytosol] + H2O
Outputs: PA [cytosol] + Cho [cytosol]
Enzyme or catalyst: phospholipase D [cytosol], D-type glycerophospholipase activity (EC 3.1.4.4)
Where:
  PA = phosphatidate(2-)
  Cho = choline
  phospholipase D = any of Homologues of phospholipase D
  Homologues of phospholipase D = any of Aradu.UM7P3, Aradu.FN19Y, Aradu.J7XF6, Aradu.401JR

Genes (10): Aradu.2TK6V, Aradu.401JR, Aradu.4Q29Q, Aradu.79RZL, Aradu.FN19Y, Aradu.FS7LG, Aradu.J7XF6, Aradu.MB5JV, Aradu.TB51Z, Aradu.UM7P3